Molybdopterin biosynthesis in Mannheimia haemolytica M42548

Genome GCF_000376645.1 (Gammaproteobacteria); 12 of 12 orthologous groups present.

- ModA, ABC-type molybdate transport system, periplasmic component (COG0725): MHH_RS20025 (WP_006249092.1, 251 aa)
- ModB, ABC-type molybdate transport system, permease component (COG4149): MHH_RS20030 (WP_006249093.1, 230 aa)
- ModC, ABC-type molybdate transport system, ATPase component (COG4148): MHH_RS20035 (WP_006249094.1, 351 aa)
- MoaA, GTP 3',8-cyclase MoaA (COG2896; EC 4.1.99.22): MHH_RS23585 (WP_006248612.1, 341 aa)
- MoaC, Molybdenum cofactor biosynthesis enzyme MoaC (COG0315; EC 4.6.1.17): MHH_RS23580 (WP_006248611.1, 158 aa)
- MoaE, Molybdopterin synthase catalytic subunit MoaE (COG0314; EC 2.8.1.12): MHH_RS23570 (WP_006248609.1, 151 aa)
- MoaD, Molybdopterin synthase sulfur carrier subunit MoaD (COG1977; EC 2.8.1.12): MHH_RS23575 (WP_006248610.1, 81 aa)
- MobA, Molybdopterin-guanine dinucleotide biosynthesis protein A (COG0746; EC 2.7.7.77): MHH_RS18455 (WP_006250423.1, 369 aa), MHH_RS21065 (WP_006248319.1, 364 aa)
- MobB, Molybdopterin-guanine dinucleotide biosynthesis adapter protein (COG1763): MHH_RS18455 (WP_006250423.1, 369 aa), MHH_RS21065 (WP_006248319.1, 364 aa)
- ThiF, Molybdopterin biosynthesis adenylyltransferase (COG0476; EC 2.7.7.80): MHH_RS21375 (WP_006248372.1, 312 aa), MHH_RS25825 (WP_006253460.1, 249 aa)
- MoeA, Molybdopterin Mo-transferase (COG0303; EC 2.10.1.1): MHH_RS25830 (WP_006248044.1, 409 aa)
- MoaB, Molybdopterin adenylyltransferase MoaB/MogA (COG0521; EC 2.7.7.75): MHH_RS17425 (WP_006249992.1, 201 aa)
